One subsystem of EMBL GEMs Insolitispirillum peregrinum DSM 11589, a genome-scale metabolic model of Insolitispirillum peregrinum DSM 11589: 3 reactions and 4 genes.
The model file names no subsystems; reactions are grouped by the subsystem or pathway that their identifiers have in BiGG, VMH, KEGG or MetaCyc, so a group may be only a fragment of its pathway.

reaction | equation | compartment | EC | gene rule | PMID
HPA permease | H+ [periplasm] + 3 Hydroxyphenylacetic acid [periplasm] → H+ [cytosol] + 3 Hydroxyphenylacetic acid [cytosol] | several | - | WP_076397890.1 | -
HPA monooxygenase | H+ + NADH + O2 + 3 Hydroxyphenylacetic acid → H2O + NAD+ + 3-4-Dihydroxyphenylacetate | cytosol | 1.14.14.9 | WP_076399304.1 and WP_076401918.1 | -
Phenylacetic acid transport via outer membrane porin | Phenylacetic acid [extracellular space] ⇌ Phenylacetic acid [periplasm] | several | - | WP_076401020.1 | -

Genes: WP_076397890.1, WP_076399304.1, WP_076401918.1, WP_076401020.1

Subsystem: Aromatic Acid Breakdown